One subsystem of KBase model GCF_000300255.2, a genome-scale metabolic model of Candidatus Methanomethylophilus alvi Mx1201: 6 reactions and 5 genes.
The model file names no subsystems; reactions are grouped by the subsystem or pathway that their identifiers have in BiGG, VMH, KEGG or MetaCyc, so a group may be only a fragment of its pathway.

reaction | equation | compartment | EC | gene rule | PMID
ATP:4-amino-5-hydroxymethyl-2-methylpyrimidine 5-phosphotransferase | ATP + Toxopyrimidine ⇌ ADP + H+ + 4-Amino-5-phosphomethyl-2-methylpyrimidine | cytosol | 2.7.1.49 | thiD [MMALV_RS02985] | -
ATP:4-amino-2-methyl-5-phosphomethylpyrimidine phosphotransferase | ATP + H+ + 4-Amino-5-phosphomethyl-2-methylpyrimidine ⇌ ADP + 4-Amino-2-methyl-5-diphosphomethylpyrimidine | cytosol | 2.7.4.7 | thiD [MMALV_RS02985] | -
2-methyl-4-amino-5-hydroxymethylpyrimidine-diphosphate:4-methyl-5-(2-phosphoethyl)-thiazole 2-methyl-4-aminopyridine-5-methenyltransferase | 4-Methyl-5--2-phosphoethyl-thiazole + 4-Amino-2-methyl-5-diphosphomethylpyrimidine ⇌ PPi + Thiamine phosphate | cytosol | 2.5.1.3 | MMALV_RS02940 and thiE [MMALV_RS02960] | -
ATP:thiamin-phosphate phosphotransferase | ATP + H+ + Thiamine phosphate ⇌ ADP + TPP | cytosol | 2.7.4.16 | thiL [MMALV_RS07270] | -
ATP:4-methyl-5-(2-hydroxyethyl)-thiazole 2-phosphotransferase | ATP + 4-Methyl-5--2-hydroxyethyl-thiazole ⇌ ADP + H+ + 4-Methyl-5--2-phosphoethyl-thiazole | cytosol | 2.7.1.50 | thiM [MMALV_RS02965] | -
1-Deoxy-D-xylulose-5-phosphate pyruvate-lyase (carboxylating) | Pyruvate + H+ + Glyceraldehyde3-phosphate → CO2 + 1-deoxy-D-xylulose5-phosphate | cytosol | 2.2.1.7 | - | -

Genes: MMALV_RS02940, thiE, thiD, thiM, thiL

Subsystem: Thiamine metabolism